Organism: Agromyces ramosus. Proteins placed by automatic annotation (unreviewed entries).

Member: UDP-glucose--hexose-1-phosphate uridylyltransferase (EC 2.7.7.12). Genes: EV187_2506 (A0A4Q7MA20)
  alpha-D-galactose 1-phosphate + UDP-alpha-D-glucose = alpha-D-glucose 1-phosphate + UDP-alpha-D-galactose [RHEA:13989]
Member: UDP-glucose 4-epimerase (EC 5.1.3.2). Genes: EV187_0322 (A0A4V2EZW4)
  UDP-alpha-D-glucose = UDP-alpha-D-galactose [RHEA:22168]

Pathway: galactose metabolism (carbohydrate metabolism) in Agromyces ramosus.
